Fructose and mannose metabolism in Leclercia pneumoniae
Subsystem of 2815358.3 (emmamglass/ProbioticsAndWomensHealth), a genome-scale metabolic model of Leclercia pneumoniae. It holds 23 reactions and 40 genes.
The model file names no subsystems; reactions are grouped by the subsystem or pathway that their identifiers have in BiGG, VMH, KEGG or MetaCyc, so a group may be only a fragment of its pathway.
Gene identifiers with a prefix, such as arf:AR1Y2_1502, appear to be sequence matches in KEGG and can belong to other species.

1. Protein-N(pai)-phosphohistidine:sugar N(pai)-phosphotransferase, EC 2.7.1.69
   D-Mannitol + Protein N-pros-phosphohistidine <=> Protein histidine + 1-O-phosphonato-D-mannitol  (cytosol)
   Genes: arf:AR1Y2_1502 or laz:A8A57_17355 or hau:Haur_1527 or eco:b2933 or laz:A8A57_17350 or ecan:CWI88_00820 or dat:HRM2_08670

2. Protein-N(pai)-phosphohistidine:sugar N(pai)-phosphotransferase, EC 2.7.1.69
   beta-D-Mannose + Protein N-pros-phosphohistidine <=> D-mannose-6-phosphate + Protein histidine  (cytosol)
   Genes: enc:ECL_01485 or ecli:ECNIH5_12725 or ent:Ent638_2386

3. D-mannose-6-phosphate aldose-ketose-isomerase, EC 5.3.1.8
   D-mannose-6-phosphate <=> 6-O-phosphonato-beta-D-fructofuranose  (cytosol)
   Genes: lef:LJPFL01_1892 or psd:DSC_05720

4. ATP:D-fructose 6-phosphotransferase, EC 2.7.1.1, 2.7.1.4
   ATP + D-Fructose <=> ADP + H+ + 6-O-phosphonato-beta-D-fructofuranose  (cytosol)
   Genes: ecli:ECNIH5_04755 or hxa:Halxa_4059

5. D-Mannitol-1-Phosphate:Nad+ 5-Oxidoreductase, EC 1.1.1.140
   D-mannitol-1-phosphate + NAD <=> NADH + H+ + 6-O-phosphonato-beta-D-fructofuranose  (cytosol)
   Genes: enx:NI40_000655

6. D-Mannose 6-phosphate 1,6-phosphomutase, EC 5.4.2.8
   D-Mannose1-phosphate <=> D-mannose-6-phosphate  (cytosol)
   Genes: eclz:LI64_13935

7. Protein-N(pai)-phosphohistidine:sugar N(pai)-phosphotransferase, EC 2.7.1.69
   D-Fructose + Protein N-pros-phosphohistidine <=> D-fructose-1-phosphate + Protein histidine  (cytosol)
   Genes: enx:NI40_015140 or lwe:lwe0386

8. D-Fructose 1-phosphate D-glyceraldehyde-3-phosphate-lyase, EC 4.1.2.13
   D-fructose-1-phosphate <=> D-Glyceraldehyde + Glycerone-phosphate  (cytosol)
   Genes: lei:C2U54_00335 or lei:C2U54_06420 or eas:Entas_2865 or dov:DSCO28_33870

9. L-Rhamnulose-1-phosphate lactaldehyde-lyase, EC 4.1.2.19
   L-Rhamnulose 1-phosphate <=> Glycerone-phosphate + L-Lactaldehyde  (cytosol)
   Genes: lef:LJPFL01_4197

10. ATP:D-glyceraldehyde 3-phosphotransferase, EC 2.7.1.28
   ATP + D-Glyceraldehyde <=> ADP + H+ + Glyceraldehyde3-phosphate  (cytosol)
   Genes: eec:EcWSU1_04023

11. Fructose-1-Phosphate Kinase, EC 2.7.1.56
   ATP + D-fructose-1-phosphate <=> ADP + H+ + D-fructose-1,6-bisphosphate  (cytosol)
   Genes: lei:C2U54_20395

12. alpha-D-mannosyl-3-phosphoglycerate phosphohydrolase, EC 3.1.3.70
   2-(alpha-D-Mannosyl)-3-phosphoglycerate + H2O => alpha-Mannosylglycerate + Phosphate  (cytosol)
   Genes: lax:APT61_08025

13. Mannose-1-Phosphate Guanylyltransferase, EC 2.7.7.13
   GTP + D-Mannose1-phosphate => PPi + GDP-mannose  (cytosol)
   Genes: ful:C4N20_04100 or psd:DSC_05720 or ecan:CWI88_07805

14. GDP-D-mannose 4,6-dehydratase, EC 4.2.1.47
   GDP-mannose => GDP-4-dehydro-D-rhamnose + H2O  (cytosol)
   Genes: lei:C2U54_19870

15. GDP-L-fucose synthase, EC 1.1.1.271
   NADPH + H+ + GDP-4-dehydro-D-rhamnose <=> GDP-L-fucose + NADP  (cytosol)
   Genes: enc:ECL_03375

16. D-Glucitol:NAD+ 2-oxidoreductase, EC 1.1.1.124, 1.1.1.138, 1.1.1.14
   Sorbitol + NAD <=> NADH + H+ + D-Fructose  (cytosol)
   Genes: ntr:B0W44_16735

17. D-Mannitol:NAD+ 2-oxidoreductase, EC 1.1.1.11, 1.1.1.124, 1.1.1.138
   NAD + D-Mannitol <=> NADH + H+ + D-Fructose  (cytosol)
   Genes: psts:E05_23030

18. alpha-D-Glucose aldose-ketose-isomerase, EC 5.3.1.5
   ALPHA-D-GLUCOSE <=> D-Fructose  (cytosol)
   Genes: ler:GNG29_00725

19. beta-D-Fructan fructohydrolase, EC 3.2.1.80
   Levan + H2O <=> D-Fructose  (cytosol)
   Genes: marf:CJ739_2575

20. L-Rhamnose ketol-isomerase, EC 5.3.1.14
   alpha-L-Rhamnose <=> L-Rhamnulose  (cytosol)
   Genes: eclg:EC036_43750

21. ATP:L-rhamnulose 1-phosphotransferase, EC 2.7.1.5
   ATP + L-Rhamnulose <=> ADP + H+ + L-Rhamnulose 1-phosphate  (cytosol)
   Genes: lew:DAI21_04800

22. rxn02313, EC 1.1.1.-
   L-Sorbose 1P + NADPH + H+ <=> NADP + D-mannitol-1-phosphate  (cytosol)
   Genes: laz:A8A57_17345

23. D-Allose-6-Phosphate Aldose-Ketose-Isomerase, EC 5.3.1.-
   D-Allose 6-phosphate <=> Allulose 6-phosphate  (cytosol)
   Genes: hor:Hore_17930 or sde:Sde_0612 or pcay:FRD00_24375

Genes: arf:AR1Y2_1502, laz:A8A57_17355, hau:Haur_1527, eco:b2933, laz:A8A57_17350, ecan:CWI88_00820, dat:HRM2_08670, lei:C2U54_00335, lei:C2U54_06420, eas:Entas_2865, dov:DSCO28_33870, enc:ECL_01485, ecli:ECNIH5_12725, ent:Ent638_2386, lef:LJPFL01_4197, lef:LJPFL01_1892, psd:DSC_05720, ecli:ECNIH5_04755, hxa:Halxa_4059, enx:NI40_015140, lwe:lwe0386, eclz:LI64_13935, lax:APT61_08025, ful:C4N20_04100, ecan:CWI88_07805, ntr:B0W44_16735, enx:NI40_000655, eec:EcWSU1_04023, lei:C2U54_19870, eclg:EC036_43750, laz:A8A57_17345, hor:Hore_17930, sde:Sde_0612, pcay:FRD00_24375, psts:E05_23030, lew:DAI21_04800, lei:C2U54_20395, ler:GNG29_00725, marf:CJ739_2575, enc:ECL_03375